A KEGG organism pathway
Organism: Serinus canaria (common canary) (Eukaryotes > Animals > Birds > Passeriformes)
Derived from the reference map by orthology, which does not show that the pathway is active here.

[Interactions and regulation (reference wiring, genes placed by orthology)]
- LAMC3 group (LAMC3, LAMB4, LAMA2, LAMA1, LAMA3, LAMA5, LAMA4, LAMB1, LAMB2, LAMB3, LAMC1, LAMC2, 115483849 [LAMB2]) activates the complex of ITGB1 + ITGA3.
- VCAM1 activates the complex of ITGA9 + ITGB1.
- FN1 activates ITGB1.
- FN1 activates the complex of ITGAV + ITGB1.
- COL1A2 group (COL1A2, COL1A1, COL4A1, COL4A2, COL4A3, COL4A4, COL4A5, COL4A6, COL6A3, COL6A2, COL6A1, COL9A3, COL9A2, COL9A1) activates the complex of ITGB1 + ITGA1.
- LAMC3 group activates the complex of ITGB1 + ITGA1.
- COL1A2 group activates the complex of ITGA2 + ITGB1.
- LAMC3 group activates the complex of ITGA2 + ITGB1.
- CHAD activates the complex of ITGA2 + ITGB1.
- RELN activates the complex of ITGB1 + ITGA3.
- THBS2 group (THBS2, THBS4, THBS3, COMP, THBS1) activates the complex of ITGB1 + ITGA3.
- LAMC3 group activates the complex of ITGB1 + ITGA6.
- SPP1 activates the complex of ITGA9 + ITGB1.
- TNR/TNC activates the complex of ITGA9 + ITGB1.
- VCAM1 activates the complex of ITGB1 + ITGA4.
- MADCAM1 activates the complex of ITGB1 + ITGA4.
- FGA/FGB/FGG activates ITGB2.
- FN1 activates the complex of ITGA8 + ITGB1.
- VTN activates the complex of ITGA8 + ITGB1.
- TNR/TNC activates the complex of ITGA8 + ITGB1.
- FBN1 activates ITGB1.
- SPP1 activates ITGB1.
- THBS2 group activates ITGB1.
- SPP1 activates the complex of ITGAV + ITGB1.
- VTN activates the complex of ITGAV + ITGB1.
- VTN activates the complex of ITGAV + ITGB3.
- FN1 activates the complex of ITGAV + ITGB3.
- VWF activates the complex of ITGAV + ITGB3.
- SPP1 activates the complex of ITGAV + ITGB3.
- COL1A2 group activates ITGB1.
- COL1A2 group activates the complex of ITGA11 + ITGB1.
- LAMC3 group activates ITGB1.
- LAMC3 group activates the complex of ITGA6 + ITGB4.
- FN1 activates ITGA4.
- FN1 activates the complex of ITGB1 + ITGA4.
- SPP1 activates the complex of ITGB1 + ITGA4.
- THBS2 group activates the complex of ITGB1 + ITGA4.
- MADCAM1 activates ITGA4.
- VCAM1 activates ITGA4.
- FGA/FGB/FGG activates ITGB2.
- VCAM1 activates ITGB2.
- FGA/FGB/FGG activates ITGB2.
- The complex of NPNT + FREM2/FREM1 + FRAS1 activates the complex of ITGA8 + ITGB1.
- FN1 activates the complex of ITGA2B + ITGB3.
- VWF activates the complex of ITGA2B + ITGB3.
- THBS2 group activates the complex of ITGA2B + ITGB3.
- FGA/FGB/FGG activates the complex of ITGA2B + ITGB3.
- THBS2 group activates the complex of ITGAV + ITGB3.
- VTN activates the complex of ITGAV + ITGB5.
- IBSP activates the complex of ITGAV + ITGB5.
- SPP1 activates the complex of ITGAV + ITGB5.
- 103826299 [DMP1] activates the complex of ITGAV + ITGB3.
- FGA/FGB/FGG activates the complex of ITGAV + ITGB3.
- SPP1 activates ITGA4.
- FN1 activates ITGB2.
- VTN activates the complex of ITGA2B + ITGB3.
- FN1 activates the complex of ITGB6 + ITGAV.
- TNR/TNC activates the complex of ITGB6 + ITGAV.
- FN1 activates the complex of ITGB8 + ITGAV.
- CHAD group (LAMC3, CHAD, COL1A2, COL1A1, COL4A1, COL4A2, COL4A3, COL4A4, COL4A5, COL4A6, COL6A3, COL6A2, COL6A1, COL9A3, COL9A2, COL9A1, THBS2, THBS4, THBS3, COMP, FREM2, FREM1, FBN1, FGA, FGB, FGG, LAMB4, FN1, NPNT, LAMA2, LAMA1, TNR, TNC, IBSP, LAMA3, LAMA5, LAMA4, LAMB1, LAMB2, LAMB3, LAMC1, LAMC2, RELN, SPP1, THBS1, VCAM1, VTN, VWF, FRAS1, MADCAM1, CDH1, 103826299 [DMP1], 115483849 [LAMB2]) activates the complex of ITGB1 group (ITGB1, ITGB2, ITGB3, ITGB4, ITGB5, ITGB6, ITGB8) + ITGA11 group (ITGA11, ITGA6, ITGA1, ITGA2, ITGA2B, ITGA3, ITGA4, ITGA9, ITGAV, ITGA8).
- The complex of ITGB1 group + ITGA11 group activates FLNB, TLN2/TLN1, VCL, PXN, ACTN1, FERMT2/FERMT1, the complex of PARVB/PARVG/PARVA + LIMS1/LIMS2 + ILK, PTK2 and SRC.
- PXN activates ACTB/103823197 [ACTB_G1].
- VCL activates ACTB/103823197 [ACTB_G1].
- TLN2/TLN1 activates ACTB/103823197 [ACTB_G1].
- FLNB activates ACTB/103823197 [ACTB_G1].
- The complex of PARVB/PARVG/PARVA + LIMS1/LIMS2 + ILK activates ACTB/103823197 [ACTB_G1] and ARHGEF6.
- ARHGEF6 activates RAC1/RAC2/RAC3 and CDC42.
- CDC42 indirectly activates ACTB/103823197 [ACTB_G1].
- RAC1/RAC2/RAC3 indirectly activates ACTB/103823197 [ACTB_G1].
- ACTN1 activates ACTB/103823197 [ACTB_G1].
- SRC activates PIK3R3 group (PIK3R3, PIK3R2, PIK3R1, PIK3CA, PIK3CD, PIK3CB, 115483908 [PIK3R1_2_3]).
- PIK3R3 group indirectly activates AKT3/AKT1.
- AKT3/AKT1 activates MTOR by phosphorylation.
- PTK2 activates PIK3R3 group.
- ILK inhibits GSK3B by phosphorylation.
- ILK activates AKT3/AKT1 by phosphorylation.
- GSK3B inhibits CTNNB1 by phosphorylation.
- CTNNB1 indirectly activates CCND1/CCND2/CCND3.
- EGF group (EGF, VEGFD, VEGFC, HGF, IGF1, PDGFA, PDGFB, PGF, PDGFD, PDGFC, VEGFA) activates EGFR group (EGFR, ERBB2, FLT1, FLT4, IGF1R, KDR, MET, PDGFRA, PDGFRB, 103816498 [FLT1]).
- EGFR group binds NCK2.
- NCK2 binds LIMS1/LIMS2.

[Genes]
- PIK3CA (103815304): phosphatidylinositol 4,5-bisphosphate 3-kinase catalytic subunit alpha isoform [K00922; EC 2.7.1.153]
- PIK3CD (103820781): phosphatidylinositol 4,5-bisphosphate 3-kinase catalytic subunit delta isoform isoform X1 [K00922; EC 2.7.1.153]
- PIK3CB (103824201): phosphatidylinositol 4,5-bisphosphate 3-kinase catalytic subunit beta isoform [K00922; EC 2.7.1.153]
- CTNNB1 (103812996): catenin beta-1 [K02105]
- PIK3R3 (103814989): phosphoinositide-3-kinase regulatory subunit alpha/beta/delta [K02649]
- PIK3R2 (103821918): phosphatidylinositol 3-kinase regulatory subunit beta [K02649]
- PIK3R1 (103823133): phosphatidylinositol 3-kinase regulatory subunit alpha isoform X1 [K02649]
- 115483908: phosphoinositide-3-kinase regulatory subunit alpha/beta/delta [K02649]
- GSK3B (103827115): glycogen synthase kinase-3 beta isoform X1 [K03083; EC 2.7.11.26]
- VWF (103819672): von Willebrand factor isoform X1 [K03900]
- FGA (103825964): fibrinogen alpha chain [K03903]
- FGB (103825966): fibrinogen beta chain [K03904]
- FGG (103825963): fibrinogen gamma chain [K03905]
- EGF (103826255): pro-epidermal growth factor isoform X1 [K04357]
- PDGFA (103817870): platelet-derived growth factor subunit A [K04359]
- EGFR (103819418): epidermal growth factor receptor isoform X3 [K04361; EC 2.7.10.1]
- PDGFRA (103825217): platelet-derived growth factor receptor alpha isoform X1 [K04363; EC 2.7.10.1]
- RAC1 (103817879): ras-related C3 botulinum toxin substrate 1 [K04392]
- CDC42 (103824159): cell division control protein 42 homolog isoform X1 [K04393]
- AKT3 (103817751): RAC-gamma serine/threonine-protein kinase [K04456; EC 2.7.11.1]
- AKT1 (103826388): RAC-alpha serine/threonine-protein kinase [K04456; EC 2.7.11.1]
- CCND1 (103822217): G1/S-specific cyclin-D1 [K04503]
- THBS2 (103818488): thrombospondin-2 [K04659]
- THBS4 (103819500): thrombospondin-4 [K04659]
- THBS3 (103824037): thrombospondin-3 [K04659]
- COMP (103824527): cartilage oligomeric matrix protein [K04659]
- ERBB2 (103821628): receptor tyrosine-protein kinase erbB-2 isoform X1 [K05083; EC 2.7.10.1]
- IGF1R (103816222): insulin-like growth factor 1 receptor [K05087; EC 2.7.10.1]
- PDGFRB (103817301): platelet-derived growth factor receptor beta [K05089; EC 2.7.10.1]
- 103816498: vascular endothelial growth factor receptor kdr-like isoform X1 [K05096; EC 2.7.10.1]
- FLT1 (103827338): vascular endothelial growth factor receptor 1 isoform X1 [K05096; EC 2.7.10.1]
- FLT4 (103817296): vascular endothelial growth factor receptor 3 isoform X1 [K05097; EC 2.7.10.1]
- KDR (103825225): vascular endothelial growth factor receptor 2 [K05098; EC 2.7.10.1]
- MET (103813465): hepatocyte growth factor receptor [K05099; EC 2.7.10.1]
- VEGFA (103817849): vascular endothelial growth factor A isoform X1 [K05448]
- VEGFD (103815820): vascular endothelial growth factor D [K05449]
- VEGFC (103825795): vascular endothelial growth factor C isoform X1 [K05449]
- PDGFD (103812525): platelet-derived growth factor D [K05450]
- PDGFC (103826223): platelet-derived growth factor C [K05450]
- IGF1 (103819655): insulin-like growth factor I isoform X1 [K05459]
- HGF (103813737): hepatocyte growth factor isoform X1 [K05460]
- LAMC1 (103815114): laminin, gamma 1 [K05635]
- LAMB1 (103813510): laminin, beta 1 [K05636]
- LAMA2 (103821940): laminin, alpha 1/2 [K05637]
- LAMA1 (103826739): laminin, alpha 1/2 [K05637]
- CDH1 (103816905): cadherin-1 [K05689]
- ACTB (103817621): actin, cytoplasmic 1 [K05692]
- 103823197: actin, cytoplasmic type 5 [K05692]
- ACTN1 (103826606): alpha-actinin-1 isoform X1 [K05699]
- VCL (103814000): vinculin isoform X2 [K05700]
- SRC (103818614): proto-oncogene tyrosine-protein kinase Src isoform X1 [K05704; EC 2.7.10.2]
- FN1 (103814579): fibronectin isoform X1 [K05717]
- ITGB1 (103813076): integrin beta-1 isoform X1 [K05719]
- PTK2 (103814761): focal adhesion kinase 1 isoform X15 [K05725; EC 2.7.10.2]
- ARHGEF6 (103816464): rho guanine nucleotide exchange factor 6 isoform X1 [K05729]
- PXN (103818256): paxillin [K05760]
- COL1A2 (103812824): collagen type I alpha [K06236]
- COL1A1 (103823046): collagen type I alpha [K06236]
- COL4A1 (103812408): collagen alpha-1(IV) chain [K06237]
- COL4A2 (103812664): collagen alpha-2(IV) chain isoform X1 [K06237]
- COL4A3 (103815656): collagen alpha-3(IV) chain [K06237]
- COL4A4 (103815657): collagen alpha-4(IV) chain [K06237]
- COL4A5 (103816521): collagen alpha-5(IV) chain isoform X1 [K06237]
- COL4A6 (103816522): collagen alpha-6(IV) chain isoform X2 [K06237]
- COL6A3 (103814584): collagen alpha-3(VI) chain isoform X5 [K06238]
- COL6A2 (103814590): collagen alpha-2(VI) chain isoform X1 [K06238]
- COL6A1 (103814591): collagen alpha-1(VI) chain [K06238]
- LAMA3 (103816012): laminin, alpha 3/5 [K06240]
- LAMA5 (103818870): laminin, alpha 3/5 [K06240]
- LAMA4 (103818521): laminin, alpha 4 [K06241]
- LAMB2 (103817186): laminin, beta 2 [K06243]
- 115483849: laminin, beta 2 [K06243]
- LAMB3 (103823330): laminin, beta 3 [K06244]
- LAMB4 (103813718): laminin, beta 4 [K06245]
- LAMC2 (103815113): laminin, gamma 2 [K06246]
- LAMC3 (103818995): laminin, gamma 3 [K06247]
- CHAD (103819822): chondroadherin [K06248]
- RELN (103813729): reelin [K06249; EC 3.4.21.-]
- SPP1 (103826093): secreted phosphoprotein 1 [K06250]
- VTN (103820120): vitronectin [K06251]
- TNR (103815105): tenascin [K06252]
- TNC (103819163): tenascin [K06252]
- IBSP (103826298): integrin binding sialoprotein [K06253]
- TLN2 (103815956): talin-2 isoform X1 [K06271]
- TLN1 (103822892): LOW QUALITY PROTEIN: talin-1 [K06271]
- ILK (103824410): LOW QUALITY PROTEIN: integrin-linked protein kinase [K06272; EC 2.7.11.1]
- PARVB (103819558): beta-parvin isoform X1 [K06275]
- PARVG (103819679): gamma-parvin isoform X1 [K06275]
- PARVA (103824310): alpha-parvin isoform X1 [K06275]
- ITGB2 (103814562): integrin beta-2 [K06464]
- ITGA2B (103821768): integrin alpha-IIb [K06476]
- ITGA1 (103821089): integrin alpha-1 [K06480]
- ITGA2 (103821090): integrin alpha-2 [K06481]
- ITGA3 (103825237): LOW QUALITY PROTEIN: integrin alpha-3 [K06482]
- ITGA4 (103814710): LOW QUALITY PROTEIN: integrin alpha-4 [K06483]
- ITGA6 (103814436): integrin alpha-6 isoform X2 [K06485]
- ITGAV (103814560): integrin alpha-V [K06487]
- ITGB3 (103821681): integrin beta-3 isoform X1 [K06493]
- ITGB4 (103820000): integrin beta-4 isoform X6 [K06525]
- VCAM1 (103814862): vascular cell adhesion protein 1 [K06527]
- ITGA8 (103813103): integrin alpha-8 isoform X1 [K06584]
- ITGA9 (103823811): integrin alpha-9 [K06585]
- ITGA11 (103816255): integrin alpha-11 [K06587]
- ITGB5 (103814308): integrin beta-5 [K06588]
- ITGB6 (103814382): integrin beta-6 [K06589]
- ITGB8 (103812872): integrin beta-8 isoform X1 [K06591]
- MADCAM1 (103821942): mucosal vascular addressin cell adhesion molecule 1 [K06779]
- NPNT (103826259): nephronectin [K06824]
- FBN1 (103816018): LOW QUALITY PROTEIN: fibrillin-1 [K06825]
- MTOR (103820856): serine/threonine-protein kinase mTOR isoform X2 [K07203; EC 2.7.11.1]
- RAC2 (103813234): ras-related C3 botulinum toxin substrate 2 isoform X1 [K07860]
- RAC3 (103819726): ras-related C3 botulinum toxin substrate 3 [K07861]
- COL9A3 (103818867): collagen type IX alpha [K08131]
- COL9A2 (103822655): collagen type IX alpha [K08131]
- COL9A1 (103822678): collagen type IX alpha [K08131]
- CCND2 (103819603): G1/S-specific cyclin-D2 [K10151]
- CCND3 (115484353): G1/S-specific cyclin-D3 [K10152]
- THBS1 (103826589): thrombospondin-1 [K16857]
- PGF (103826914): placenta growth factor isoform X1 [K16859]
- FERMT1 (103819235): fermitin family homolog 1 [K17082]
- FERMT2 (103826317): kindlin 2 [K17083]
- PDGFB (103813271): platelet-derived growth factor subunit B [K17386]
- NCK2 (103812376): NCK adaptor protein 2 [K19862]
- 103826299: dentin matrix acidic phosphoprotein 1 [K23328]
- LIMS1 (103812384): LIM and senescent cell antigen-like-containing domain protein 1/2 [K23354]
- LIMS2 (103815453): LIM and senescent cell antigen-like-containing domain protein 1/2 [K23354]
- FRAS1 (103823465): extracelluar matrix protein FRAS1 [K23379]
- FREM2 (103812561): FRAS1-related extracelluar matrix protein 1/2 [K23380]
- FREM1 (103819520): FRAS1-related extracelluar matrix protein 1/2 [K23380]
- FLNB (103817009): filamin-B isoform X1 [K27392]

Name of this pathway: Integrin signaling - Serinus canaria (common canary)
KEGG pathway scan04518
